Molybdopterin biosynthesis in Desulforamulus aeronauticus DSM 10349

Class: Cofactor biosynthesis. Proteins placed by automatic annotation (unreviewed entries).

Member: molybdopterin molybdotransferase (EC 2.10.1.1). Genes: SAMN02745123_00373 (A0A1M6NZV5), SAMN02745123_00695 (A0A1M6PNM7), SAMN02745123_01661 (A0A1M6S0S1), SAMN02745123_02726 (A0A1M6UFE0), SAMN02745123_02725 (A0A1M6UFG5)
  adenylyl-molybdopterin + molybdate = Mo-molybdopterin + AMP + H(+) [RHEA:35047]
Member: GTP 3',8-cyclase (EC 4.1.99.22). Genes: moaA (SAMN02745123_03808, A0A1M6WX59)
  GTP + AH2 + S-adenosyl-L-methionine = (8S)-3',8-cyclo-7,8-dihydroguanosine 5'-triphosphate + 5'-deoxyadenosine + L-methionine + A + H(+) [RHEA:49576]
Member: cyclic pyranopterin monophosphate synthase (EC 4.6.1.17). Genes: moaC (SAMN02745123_03809, A0A1M6WWY0)
  (8S)-3',8-cyclo-7,8-dihydroguanosine 5'-triphosphate = cyclic pyranopterin phosphate + diphosphate [RHEA:49580]
Other members. Genes: SAMN02745123_02729 (A0A1M6UFI0)
